# RNA processing > pre-RNA splicing > U12-type-intron-specific minor spliceosome > U11/U12 small nuclear ribonucleoprotein particle (snRNP)

Organism: Zea mays
Source: MapMan bin assignment (MapMan store resource 537)

RNA processing > pre-RNA splicing > U12-type-intron-specific minor spliceosome > U11/U12 small nuclear ribonucleoprotein particle (snRNP) > protein factor (U11/U12-20K) (1):
- LOC103634705 (zinc finger CCCH domain-containing protein 3)

RNA processing > pre-RNA splicing > U12-type-intron-specific minor spliceosome > U11/U12 small nuclear ribonucleoprotein particle (snRNP) > protein factor (U11/U12-25K) (1):
LOC100381558

RNA processing > pre-RNA splicing > U12-type-intron-specific minor spliceosome > U11/U12 small nuclear ribonucleoprotein particle (snRNP) > RNA chaperone (U11/U12-31K) (2):
LOC100283922 LOC100285334

RNA processing > pre-RNA splicing > U12-type-intron-specific minor spliceosome > U11/U12 small nuclear ribonucleoprotein particle (snRNP) > protein factor (U11/U12-65K) (1):
- LOC100193767 (U11/U12 small nuclear ribonucleoprotein 65 kDa protein)

Identifier: 16.1.2.2
Parent bin: RNA processing > pre-RNA splicing > U12-type-intron-specific minor spliceosome
Child terms with annotated genes: RNA processing > pre-RNA splicing > U12-type-intron-specific minor spliceosome > U11/U12 small nuclear ribonucleoprotein particle (snRNP) > protein factor (U11/U12-20K) (1); RNA processing > pre-RNA splicing > U12-type-intron-specific minor spliceosome > U11/U12 small nuclear ribonucleoprotein particle (snRNP) > protein factor (U11/U12-25K) (1); RNA processing > pre-RNA splicing > U12-type-intron-specific minor spliceosome > U11/U12 small nuclear ribonucleoprotein particle (snRNP) > RNA chaperone (U11/U12-31K) (2); RNA processing > pre-RNA splicing > U12-type-intron-specific minor spliceosome > U11/U12 small nuclear ribonucleoprotein particle (snRNP) > protein factor (U11/U12-65K) (1)
